Cdk10
Organism: Rattus norvegicus (translated from human by orthology)
Modification: phosphorylation

Substrates and sites (the sources may list a subunit or partner of the modifying enzyme):
1. Amph: Ser272 [HPRD, PhosphoSite, phosphoELM]; Ser276 [HPRD, PhosphoSite, phosphoELM]; Ser285 [HPRD, PhosphoSite, phosphoELM]
2. Csnk2a1: Thr344 [HPRD, PhosphoSite, phosphoELM]; Thr360 [HPRD, PhosphoSite, phosphoELM]; Ser362 [HPRD, PhosphoSite, phosphoELM]; Ser370 [HPRD, PhosphoSite, phosphoELM]
3. Csnk2b: Ser209 [HPRD, PhosphoSite, phosphoELM]
4. Dab1: Ser491 [HPRD, PhosphoSite, phosphoELM]
5. Grin2a: Ser1232 [HPRD, phosphoELM]
6. Kif11: Thr926 [HPRD, PhosphoSite, phosphoELM]
7. Lmna: Thr19 [HPRD, PhosphoSite, phosphoELM]; Ser22 [HPRD, PhosphoSite, phosphoELM]
8. Lmnb1: Ser393 [HPRD, PhosphoSite, phosphoELM]
9. Map2k1: Thr286 [HPRD, PhosphoSite, phosphoELM]
10. Nes: Thr316 [HPRD, PhosphoSite, phosphoELM]
11. Pak1: Thr211 [HPRD, PhosphoSite, phosphoELM]
12. Ppp1r1b: Thr75 [HPRD, PhosphoSite, phosphoELM]
13. Psen1: Thr355 [HPRD, PhosphoSite, phosphoELM]
14. Rb1: Ser242 [HPRD, PhosphoSite, phosphoELM]; Thr245 [HPRD, PhosphoSite, phosphoELM]; Thr366 [HPRD, PhosphoSite, phosphoELM]; Ser799 [HPRD, PhosphoSite, phosphoELM]; Ser803 [HPRD, PhosphoSite, phosphoELM]
15. Rbl2: Thr639 [HPRD, PhosphoSite, phosphoELM]; Ser1064 [HPRD, PhosphoSite, phosphoELM]; Ser1108 [HPRD, PhosphoSite, phosphoELM]
16. Src: Ser75 [HPRD, PhosphoSite, phosphoELM]
17. Stmn1: Ser38 [HPRD, PhosphoSite, phosphoELM]
18. Syn1: Ser549 [HPRD, PhosphoSite, phosphoELM]; Ser551 [HPRD, PhosphoSite, phosphoELM]